1-deoxy-D-xylulose 5-phosphate biosynthesis in Actinoplanes octamycinicus

Class: Metabolic intermediate biosynthesis. Proteins placed by automatic annotation (unreviewed entries).

Sub-pathway: 1-deoxy-D-xylulose 5-phosphate from D-glyceraldehyde 3-phosphate and pyruvate
Step 1 of 1: 1-deoxy-D-xylulose-5-phosphate synthase (EC 2.2.1.7). Genes: dxs (BJY16_000271, A0A7W7GR92)
  D-glyceraldehyde 3-phosphate + pyruvate + H(+) = 1-deoxy-D-xylulose 5-phosphate + CO2 [RHEA:12605]
